3',5'-cyclic AMP degradation in Oxyruncus cristatus

Class: Purine metabolism. Proteins placed by automatic annotation (unreviewed entries).

Sub-pathway: AMP from 3',5'-cyclic AMP
Step 1 of 1: 3',5'-cyclic-AMP phosphodiesterase (EC 3.1.4.53). Genes: Pde4b_1 (OXYCRI_R06198, A0A7L1A7Q6)
  3',5'-cyclic AMP + H2O = AMP + H(+) [RHEA:25277]
